Carbohydrate-active enzymes of one genome, by CAZy family (locus or protein name [GenBank protein]).
Glycoside Hydrolases (GH) in 71 proteins; GlycosylTransferases (GT) in 45 proteins; Polysaccharide Lyases (PL) in 1 proteins; Carbohydrate Esterases (CE) in 5 proteins; Carbohydrate-Binding Modules (CBM) in 12 proteins

GH1 (9): LGM28_05220 [UDC14456.1]; LGM28_07760 (AscB) [UDC14922.1]; LGM28_06460 [UDC14677.1]; LGM28_11890 [UDC15647.1]; LGM28_03860 (BglA) [UDC14206.1]; LGM28_05135 [UDC14439.1]; LGM28_17085 [UDC12000.1]; LGM28_10925 [UDC15476.1]; LGM28_04305 [UDC14287.1]
GH2 (2): LGM28_12560 [UDC15769.1]; LGM28_14010 [UDC11434.1]
GH3 (3): LGM28_15805 (NagZ) [UDC11758.1]; LGM28_07800 (BglX) [UDC14930.1]; LGM28_05710 [UDC14543.1]
GH4 (5): LGM28_00100 [UDC13512.1]; LGM28_00475 [UDC13579.1]; LGM28_14775 [UDC11570.1]; LGM28_12200 [UDC15701.1]; LGM28_23365 [UDC13151.1]
GH5+CBM35 (1): LGM28_05130 [UDC14438.1]
GH8 (2): LGM28_01100 [UDC13694.1]; LGM28_01140 (BcsZ) [UDC13702.1]
GH13 (6): LGM28_00865 [UDC13652.1]; LGM28_08570 (AmyA) [UDC15062.1]; LGM28_11545 [UDC15587.1]; LGM28_22685 (TreC) [UDC13024.1]; LGM28_25470 [UDC16177.1]; LGM28_25435 [UDC16170.1]
GH18 (1): LGM28_14950 [UDC11604.1]
GH23 (5): LGM28_09195 (EmtA) [UDC15171.1]; LGM28_06175 (MltF) [UDC14624.1]; LGM28_03510 (MltC) [UDC15827.1]; LGM28_21690 (SltY) [UDC12841.1]; LGM28_23645 [UDC13203.1]
GH23+CBM50+CBM50 (1): LGM28_20490 (MltD) [UDC12622.1]
GH24 (2): LGM28_13135 [UDC11269.1]; LGM28_15470 [UDC11695.1]
GH28 (1): LGM28_06440 [UDC14673.1]
GH31 (2): LGM28_17060 [UDC11996.1]; LGM28_00465 (YicI) [UDC13577.1]
GH32 (2): LGM28_18895 [UDC12325.1]; LGM28_04245 [UDC14276.1]
GH36 (1): LGM28_24835 [UDC13409.1]
GH37 (2): LGM28_09220 [UDC15176.1]; LGM28_01200 [UDC13713.1]
GH42 (2): LGM28_19340 [UDC12406.1]; LGM28_22855 [UDC13058.1]
GH43 (1): LGM28_21065 [UDC12719.1]
GH43+CBM91 (1): LGM28_22450 [UDC12981.1]
GH53 (1): LGM28_19345 [UDC12407.1]
GH77 (1): LGM28_01630 (MalQ) [UDC13793.1]
GH78 (1): LGM28_11300 [UDC15543.1]
GH102 (1): LGM28_04670 (MltA) [UDC14352.1]
GH103 (1): LGM28_05335 (MltB) [UDC14477.1]
GH104 (1): LGM28_14335 [UDC15948.1]
GH105 (2): LGM28_06430 [UDC14671.1]; LGM28_08730 [UDC15085.1]
GH127 (1): LGM28_00840 [UDC13647.1]
GH186 (2): LGM28_16010 (MdoG) [UDC11795.1]; LGM28_11010 [UDC15492.1]
GHnc (4): LGM28_25820 [UDC16201.1]; LGM28_14115 [UDC11453.1]; LGM28_00870 [UDC13653.1]; LGM28_15850 (YceG) [UDC11766.1]
GT2 (10): LGM28_23320 (PgaC) [UDC13142.1]; LGM28_13980 [UDC11428.1]; LGM28_01130 (BcsA) [UDC13700.1]; LGM28_16005 (MdoH) [UDC11794.1]; LGM28_00650 [UDC13611.1]; LGM28_01080 (BcsA) [UDC13690.1]; LGM28_00660 [UDC13613.1]; LGM28_00725 [UDC13626.1]; LGM28_20325 [UDC12592.1]; LGM28_01345 (ArnC) [UDC13742.1]
GT4 (9): LGM28_00665 [UDC13614.1]; LGM28_08155 [UDC14994.1]; LGM28_20335 [UDC12594.1]; LGM28_08225 [UDC15006.1]; LGM28_08130 [UDC14989.1]; LGM28_08230 (WbdC) [UDC15007.1]; LGM28_08135 [UDC14990.1]; LGM28_00670 [UDC13615.1]; LGM28_20330 [UDC12593.1]
GT4+GT4 (1): LGM28_08220 (WbdA) [UDC15005.1]
GT5 (1): LGM28_01590 (GlgA) [UDC13785.1]
GT9 (4): LGM28_00700 (RfaC) [UDC13621.1]; LGM28_00675 (RfaQ) [UDC13616.1]; LGM28_00685 [UDC13618.1]; LGM28_00705 (RfaF) [UDC13622.1]
GT19 (1): LGM28_20645 (LpxB) [UDC12644.1]
GT20 (1): LGM28_08715 (OtsA) [UDC15082.1]
GT26 (1): LGM28_24375 (RffM) [UDC13327.1]
GT28 (1): LGM28_21165 (MurG) [UDC12739.1]
GT30 (1): LGM28_00655 (WaaA) [UDC13612.1]
GT35 (3): LGM28_01625 (MalP) [UDC13792.1]; LGM28_01595 (GlgP) [UDC13786.1]; LGM28_16340 [UDC11858.1]
GT51 (4): LGM28_20800 (MrcB) [UDC12674.1]; LGM28_01725 (MrcA) [UDC13812.1]; LGM28_02475 (MtgA) [UDC13952.1]; LGM28_06325 (PbpC) [UDC14652.1]
GT56 (1): LGM28_24385 [UDC13329.1]
GT73 (1): LGM28_00695 [UDC13620.1]
GT83 (1): LGM28_01360 (ArnT) [UDC13745.1]
GT84+GH189+GH94 (1): LGM28_25530 [UDC16187.1]
GT119 (2): LGM28_21170 (FtsW) [UDC12740.1]; LGM28_18010 (MrdB) [UDC12157.1]
GT120 (1): LGM28_24380 (WzyE) [UDC13328.1]
GT121 (1): LGM28_00690 [UDC13619.1]
PL22 (1): LGM28_04215 [UDC14270.1]
CE4 (1): LGM28_11795 (PuuE) [UDC15923.1]
CE4+GH153 (1): LGM28_23315 (PgaB) [UDC13141.1]
CE8 (1): LGM28_17385 [UDC12058.1]
CE9 (1): LGM28_17850 (NagA) [UDC12134.1]
CE11 (1): LGM28_21135 (LpxC) [UDC12733.1]
CBM34+GH13 (1): LGM28_19790 (MalZ) [UDC12492.1]
CBM41+CBM48+GH13 (1): LGM28_20815 (PulA) [UDC12676.1]
CBM48+GH13 (2): LGM28_01575 (GlgB) [UDC13782.1]; LGM28_01580 (GlgX) [UDC13783.1]
CBM50 (4): LGM28_04985 (NlpD) [UDC15842.1]; LGM28_08820 (MepM) [UDC15103.1]; LGM28_12115 (LysM) [UDC15689.1]; LGM28_03930 [UDC14219.1]

Together, these records describe Klebsiella quasipneumoniae subsp. similipneumoniae CIP110288.